MapMan bin: Lipid metabolism > fatty acid biosynthesis > plastidial fatty acid synthase (ptFAS) system > enoyl-ACP reductase (ER)
Species: Eragrostis curvula
Database: MapMan bin assignment (PLAZA 5.0)
Identifier: 5.1.4.5
Parent bin: Lipid metabolism > fatty acid biosynthesis > plastidial fatty acid synthase (ptFAS) system

Genes assigned to this bin (4):
EJB05_51129, EJB05_44661, EJB05_49848, EJB05_06387
